iAZ900 (YeastsModels): Complex Alcohol Metabolism
Organism: Saccharomyces cerevisiae S288C
27 reactions and 18 genes.

reaction | equation | compartment | EC | gene rule | PMID
3IPM3MT: 3 Isopropylmalate 3 methyltransferase | 3 Carboxy 2 hydroxy 4 methylpentanoate + S Adenosyl L methionine -> 3 isopropylmalate methyl ester + S Adenosyl L homocysteine | cytosol | 2.1.1.145 | TMT1 [YER175C] | -
3MOBDC: 3 Methyl 2 oxobutanoate decarboxylase | 3 Methyl 2 oxobutanoate + H -> 2 methylpropanal + CO2 | cytosol | 4.1.1.72 | PDC5 [YLR134W] or PDC1 [YLR044C] or (PDC6 [YGR087C] and PDC6 [YGR087C]) | -
ALCD23xi: aldehyde dehydrogenase isobutyl alcohol NAD | 2 methylpropanal + H + Nicotinamide adenine dinucleotide reduced -> isobutyl alcohol + Nicotinamide adenine dinucleotide | cytosol | 1.1.1.1 | ADH4 [YGL256W] or ADH5 [YBR145W] or SFA1 [YDL168W] or ADH1 [YOL086C] or ADH2 [YMR303C] | -
OHACT4: Alcohol Acetyltransferase isobutyl alcohol | Acetyl CoA + isobutyl alcohol -> Coenzyme A + isobutyl acetate | cytosol | 2.3.1.84 | ATF1 [YOR377W] or ATF2 [YGR177C] | -
ACHLE2: Isobutyl acetate hydrolyzing esterase | H2O + isobutyl acetate -> Acetate + H + isobutyl alcohol | cytosol | 3.1 | IAH1 [YOR126C] | -
ALCD23yi: aldehyde dehydrogenase isobutyl alcohol NADP | 2 methylpropanal + H + Nicotinamide adenine dinucleotide phosphate reduced -> isobutyl alcohol + Nicotinamide adenine dinucleotide phosphate | cytosol | 1.1.1, 1.1.1.1, 1.1.1.21 | CSG2 [YBR036C] or ADH6 [YMR318C] | -
3MOPDC: 3 Methyl 2 oxopentanoate decarboxylase | S 3 Methyl 2 oxopentanoate + H -> 2 methylbutyraldehyde + CO2 | cytosol | 4.1.1.72 | PDC1 [YLR044C] or THI3 [YDL080C] or PDC5 [YLR134W] or PDC6 [YGR087C] or ARO10 [YDR380W] | -
ALCD22xi: aldehyde dehydrogenase 2 methylbutanol NAD | 2 methylbutyraldehyde + H + Nicotinamide adenine dinucleotide reduced -> 2 methyl 1 butanol + Nicotinamide adenine dinucleotide | cytosol | 1.1.1.1, 1.1.1.2 | ADH5 [YBR145W] or ADH2 [YMR303C] or SFA1 [YDL168W] or ADH4 [YGL256W] or ADH1 [YOL086C] | -
OHACT3: Alcohol Acetyltransferase 2 methylbutanol | 2 methyl 1 butanol + Acetyl CoA -> 2 methylbutyl acetate + Coenzyme A | cytosol | 2.3.1.84 | ATF1 [YOR377W] or ATF2 [YGR177C] | -
ALCD22yi: aldehyde dehydrogenase 2 methylbutanol NADP | 2 methylbutyraldehyde + H + Nicotinamide adenine dinucleotide phosphate reduced -> 2 methyl 1 butanol + Nicotinamide adenine dinucleotide phosphate | cytosol | 1.1.1.2, 1.1.1.21 | YPR1 [YDR368W] or ADH6 [YMR318C] or CSG2 [YBR036C] | -
4MOPDC: 4 Methyl 2 oxopentanoate decarboxylase | 4 Methyl 2 oxopentanoate + H -> 3 Methylbutanal + CO2 | cytosol | 4.1.1.1 | THI3 [YDL080C] or ARO10 [YDR380W] | -
ALCD24xi: aldehyde dehydrogenase isoamyl alcohol NAD | 3 Methylbutanal + H + Nicotinamide adenine dinucleotide reduced -> Isoamyl alcohol + Nicotinamide adenine dinucleotide | cytosol | 1.1.1.1, 1.1.1.265 | SFA1 [YDL168W] or ADH4 [YGL256W] or ADH2 [YMR303C] or ADH1 [YOL086C] or ADH5 [YBR145W] | -
OHACT2: Alcohol Acetyltransferase isoamyl alcohol | Acetyl CoA + Isoamyl alcohol -> Coenzyme A + isoamyl acetate | cytosol | 2.3.1.84 | ATF1 [YOR377W] or ATF2 [YGR177C] | -
ACHLE1: Isoamyl acetate hydrolyzing esterase | H2O + isoamyl acetate -> Acetate + H + Isoamyl alcohol | cytosol | 3.1 | IAH1 [YOR126C] | -
ALCD24yi: aldehyde dehydrogenase isoamyl alcohol NADP | 3 Methylbutanal + H + Nicotinamide adenine dinucleotide phosphate reduced -> Isoamyl alcohol + Nicotinamide adenine dinucleotide phosphate | cytosol | 1.1.1.265 | ADH6 [YMR318C] or CSG2 [YBR036C] | -
ALCD22xim: aldehyde dehydrogenase 2 methylbutanol NAD mitochondrial | 2 methylbutyraldehyde + H + Nicotinamide adenine dinucleotide reduced -> 2 methyl 1 butanol + Nicotinamide adenine dinucleotide | mitochondria | 1.1.1.1, 1.1.1.2 | ADH3 [YMR083W] | -
ALCD23xim: aldehyde dehydrogenase isobutyl alcohol NAD mitochondrial | 2 methylpropanal + H + Nicotinamide adenine dinucleotide reduced -> isobutyl alcohol + Nicotinamide adenine dinucleotide | mitochondria | 1.1.1.1 | ADH3 [YMR083W] | -
ALCD24xim: aldehyde dehydrogenase isoamyl alcohol NAD mitochondrial | 3 Methylbutanal + H + Nicotinamide adenine dinucleotide reduced -> Isoamyl alcohol + Nicotinamide adenine dinucleotide | mitochondria | 1.1.1.1, 1.1.1.265 | ADH3 [YMR083W] | -
ALCD25xim: aldehyde dehydrogenase 2 phenylethanol NAD mitochondrial | H + Nicotinamide adenine dinucleotide reduced + Phenylacetaldehyde -> 2 phenylethanol + Nicotinamide adenine dinucleotide | mitochondria | 1.1.1.1, 1.1.1.90 | ADH3 [YMR083W] | -
ALCD26xi: aldehyde dehydrogenase tryptophol NAD | H + Indole 3 acetaldehyde + Nicotinamide adenine dinucleotide reduced -> Indole 3 ethanol + Nicotinamide adenine dinucleotide | cytosol | 1.1.1.190 | ADH4 [YGL256W] or SFA1 [YDL168W] or ADH2 [YMR303C] or ADH5 [YBR145W] or ADH1 [YOL086C] | -
ALCD26xim: aldehyde dehydrogenase tryptophol NAD mitochondrial | H + Indole 3 acetaldehyde + Nicotinamide adenine dinucleotide reduced -> Indole 3 ethanol + Nicotinamide adenine dinucleotide | mitochondria | 1.1.1.190 | ADH3 [YMR083W] | -
PPYRDC: Phenylpyruvate decarboxylase | H + Phenylpyruvate -> CO2 + Phenylacetaldehyde | cytosol | 4.1.1.-, 4.1.1.43 | PDC1 [YLR044C] or PDC5 [YLR134W] or PDC6 [YGR087C] or ARO10 [YDR380W] | -
ALCD25xi: aldehyde dehydrogenase 2 phenylethanol NAD | H + Nicotinamide adenine dinucleotide reduced + Phenylacetaldehyde -> 2 phenylethanol + Nicotinamide adenine dinucleotide | cytosol | 1.1.1.1, 1.1.1.90 | ADH4 [YGL256W] or ADH2 [YMR303C] or SFA1 [YDL168W] or ADH1 [YOL086C] or ADH5 [YBR145W] | -
OHACT5: Alcohol Acetyltransferase Phenylethanol alcohol | 2 phenylethanol + Acetyl CoA -> Coenzyme A + Phenethyl acetate | cytosol | 2.3.1.84 | ATF1 [YOR377W] or ATF2 [YGR177C] | -
ALCD25yi: aldehyde dehydrogenase 2 phenylethanol NADP | H + Nicotinamide adenine dinucleotide phosphate reduced + Phenylacetaldehyde -> 2 phenylethanol + Nicotinamide adenine dinucleotide phosphate | cytosol | 1.1.1, 1.1.1.21 | ADH6 [YMR318C] or CSG2 [YBR036C] | -
ACHLE3: Ethyl acetate hydrolyzing esterase | Acetic ester + H2O -> Acetate + Ethanol + H | cytosol | - | IAH1 [YOR126C] | -
OHACT1: Alcohol Acetyltransferase ethanol | Acetyl CoA + Ethanol -> Acetic ester + Coenzyme A | cytosol | 2.3.1.84 | ATF1 [YOR377W] or ATF2 [YGR177C] | -